Organism: Cohaesibacter ES.047, genome GCF_900215505.1 (Alphaproteobacteria); 15 of 15 orthologous groups of one pathway present.

- AccA, Acetyl-CoA carboxylase alpha subunit (COG0825; EC 6.4.1.2): CPH65_RS05165 (WP_096172436.1, 317 aa)
  hydrogencarbonate + acetyl-CoA + ATP = malonyl-CoA + ADP + phosphate + H(+)
- AccB, Biotin carboxyl carrier protein (COG0511): CPH65_RS20425 (WP_096175547.1, 159 aa)
- AccC, Biotin carboxylase (COG0439; EC 6.3.4.14): CPH65_RS20430 (WP_096175548.1, 446 aa)
  N(6)-biotinyl-L-lysyl-[protein] + hydrogencarbonate + ATP = N(6)-carboxybiotinyl-L-lysyl-[protein] + ADP + phosphate + H(+)
- AccD, Acetyl-CoA carboxylase beta subunit (COG0777; EC 6.4.1.2): CPH65_RS09830 (WP_096173313.1, 337 aa)
  hydrogencarbonate + acetyl-CoA + ATP = malonyl-CoA + ADP + phosphate + H(+)
- FabD, Malonyl CoA-acyl carrier protein transacylase (COG0331; EC 2.3.1.39): CPH65_RS20695 (WP_096175595.1, 313 aa)
  holo-[ACP] + malonyl-CoA = malonyl-[ACP] + CoA
- FabH, 3-oxoacyl-[acyl-carrier-protein] synthase III (COG0332; EC 2.3.1.41;EC 2.3.1.180): CPH65_RS16795 (WP_096174933.1, 325 aa)
  a fatty acyl-[ACP] + malonyl-[ACP] + H(+) = a 3-oxoacyl-[ACP] + holo-[ACP] + CO2; malonyl-[ACP] + acetyl-CoA + H(+) = 3-oxobutanoyl-[ACP] + CO2 + CoA
- FabG, 3-oxoacyl-[acyl-carrier-protein] reductase (COG1028; EC 1.1.1.100): CPH65_RS00590 (WP_096171666.1, 253 aa), CPH65_RS02070 (WP_096171920.1, 254 aa), CPH65_RS04760 (WP_096172364.1, 266 aa), CPH65_RS04825 (WP_096176245.1, 242 aa), CPH65_RS06170 (WP_096172647.1, 258 aa), CPH65_RS10020 (WP_096173342.1, 231 aa), CPH65_RS10160 (WP_096173369.1, 248 aa), CPH65_RS10990 (WP_096173511.1, 250 aa), CPH65_RS12285 (WP_096173732.1, 242 aa), CPH65_RS12445 (WP_096176390.1, 280 aa), CPH65_RS12525 (WP_096173775.1, 265 aa), CPH65_RS12540 (WP_096173778.1, 269 aa), CPH65_RS12580 (WP_096173785.1, 253 aa), CPH65_RS13210 (WP_096173876.1, 259 aa), CPH65_RS15995 (WP_096174797.1, 241 aa), CPH65_RS17515 (WP_096175052.1, 252 aa), CPH65_RS17705 (WP_096175089.1, 264 aa), CPH65_RS17710 (WP_096175090.1, 285 aa), CPH65_RS20690 (WP_096175594.1, 246 aa), CPH65_RS20750 (WP_096175603.1, 250 aa), CPH65_RS22705 (WP_096175975.1, 244 aa)
  a (3R)-hydroxyacyl-[ACP] + NADP(+) = a 3-oxoacyl-[ACP] + NADPH + H(+)
- FabA, 3-hydroxymyristoyl/3-hydroxydecanoyl-[acyl carrier protein] dehydratase (COG0764; EC 4.2.1.59): CPH65_RS02835 (WP_096172039.1, 169 aa), CPH65_RS19950 (WP_096175476.1, 154 aa)
  a (3R)-hydroxyacyl-[ACP] = a (2E)-enoyl-[ACP] + H2O
- FabI, Enoyl-[acyl-carrier-protein] reductase (COG0623; EC 1.3.1.9): CPH65_RS02825 (WP_096172037.1, 266 aa), CPH65_RS04610 (WP_157747503.1, 274 aa), CPH65_RS13780 (WP_096174035.1, 270 aa)
  a 2,3-saturated acyl-[ACP] + NAD(+) = a (2E)-enoyl-[ACP] + NADH + H(+)
- FabB, 3-oxoacyl-[acyl-carrier-protein] synthase (COG0304; EC 2.3.1.41): CPH65_RS02830 (WP_096172038.1, 405 aa), CPH65_RS11810 (WP_096173647.1, 429 aa), CPH65_RS20680 (WP_096175592.1, 420 aa)
  a fatty acyl-[ACP] + malonyl-[ACP] + H(+) = a 3-oxoacyl-[ACP] + holo-[ACP] + CO2
- PaaJ, Acetyl-CoA acetyltransferase (COG0183; EC 2.3.1.9): CPH65_RS00310 (WP_096171614.1, 392 aa), CPH65_RS04820 (WP_096172374.1, 393 aa), CPH65_RS10785 (WP_096173474.1, 402 aa), CPH65_RS11790 (WP_096173644.1, 377 aa), CPH65_RS13320 (WP_096173892.1, 400 aa), CPH65_RS23540 (WP_096176124.1, 391 aa)
  2 acetyl-CoA = acetoacetyl-CoA + CoA
- FadB, 3-hydroxyacyl-CoA dehydrogenase (COG1250; EC 1.1.1.35): CPH65_RS04965 (WP_096172401.1, 293 aa), CPH65_RS10790 (WP_096173475.1, 737 aa)
  a (3S)-3-hydroxyacyl-CoA + NAD(+) = a 3-oxoacyl-CoA + NADH + H(+)
- CaiD, Enoyl-CoA hydratase/carnithine racemase (COG1024; EC 4.2.1.17;EC 4.2.1.149): CPH65_RS02605 (WP_096172003.1, 257 aa), CPH65_RS07070 (WP_096172847.1, 265 aa), CPH65_RS10790 (WP_096173475.1, 737 aa), CPH65_RS14140 (WP_096174185.1, 251 aa), CPH65_RS16715 (WP_096174918.1, 342 aa), CPH65_RS16900 (WP_096174948.1, 271 aa), CPH65_RS22445 (WP_096175934.1, 266 aa)
  (1) a 4-saturated-(3S)-3-hydroxyacyl-CoA = a (3E)-enoyl-CoA + H2O. (2) a (3S)-3-hydroxyacyl-CoA = a (2E)-enoyl-CoA + H2O; (R)-carnitinyl-CoA = crotonobetainyl-CoA + H2O
- CaiA, Acyl-CoA dehydrogenase (COG1960; EC 1.3.99.-): CPH65_RS04745 (WP_096176242.1, 395 aa), CPH65_RS05000 (WP_244574616.1, 542 aa), CPH65_RS10780 (WP_096173473.1, 595 aa), CPH65_RS14005 (WP_096174126.1, 598 aa)
- AcpP, Acyl carrier protein (COG0236): CPH65_RS20685 (WP_096175593.1, 78 aa)

Pathway or system: Fatty acids biosynthesis.
